Pathway: Pyrimidine metabolism - Rhodospirillum centenum
KEGG pathway rce00240
Organism: Rhodospirillum centenum (Prokaryotes > Bacteria > Alphaproteobacteria > Rhodospirillum)
Projected from a reference pathway through KEGG orthologs, so not all of it need apply to this organism.
Class: Metabolism > Nucleotide metabolism

Pyrimidine deoxyribonucleotide biosynthesis, UDP => dTTP (module M00938, complete in this genome):
1. UDP => dUDP. dUDP + Thioredoxin disulfide + H2O <=> Thioredoxin + UDP (R02018, EC 1.17.4.1). Catalysed by ribonucleoside-diphosphate reductase alpha chain: nrdJ (RC1_0921), nrdA (RC1_3477), RC1_4094; ribonucleoside-diphosphate reductase beta chain: nrdB (RC1_3496).
2. dUDP <=> dUTP. ATP + dUDP <=> ADP + dUTP (R02331, EC 2.7.4.6). Catalysed by nucleoside-diphosphate kinase: ndk (RC1_1554).
3. dUTP => dUMP. dUTP + H2O <=> dUMP + Diphosphate (R02100, EC 3.6.1.23). Catalysed by dUTP diphosphatase: dut (RC1_3043).
4. dUMP => dTMP. dUMP + 5,10-Methylenetetrahydrofolate <=> Dihydrofolate + dTMP (R02101, EC 2.1.1.45). Catalysed by thymidylate synthase: thyA (RC1_2002).
5. dTMP => dTDP. ATP + dTMP <=> ADP + dTDP (R02094, EC 2.7.4.9). Catalysed by dTMP kinase: tmk (RC1_2683).
6. dTDP <=> dTTP. ATP + dTDP <=> ADP + dTTP (R02093, EC 2.7.4.6). Catalysed by nucleoside-diphosphate kinase: ndk.

Pyrimidine ribonucleotide biosynthesis, UMP => UDP/UTP,CDP/CTP (module M00052, complete in this genome):
1. UMP <=> UDP. ATP + UMP <=> ADP + UDP (R00158, EC 2.7.4.22). Catalysed by uridylate kinase: pyrH (RC1_1206).
2. UDP <=> UTP. ATP + UDP <=> ADP + UTP (R00156, EC 2.7.4.6). Catalysed by nucleoside-diphosphate kinase: ndk.
3. UTP => CTP. ATP + UTP + Ammonia <=> ADP + Orthophosphate + CTP (R00571, EC 6.3.4.2). Catalysed by CTP synthase: pyrG (RC1_0114). Alternatively: ATP + UTP + L-Glutamine + H2O <=> ADP + Orthophosphate + CTP + L-Glutamate (R00573, EC 6.3.4.2). Catalysed by CTP synthase: pyrG.
4. CTP <=> CDP. ATP + CDP <=> ADP + CTP (R00570, EC 2.7.4.6). Catalysed by nucleoside-diphosphate kinase: ndk.

Deoxyribonucleotide biosynthesis, ADP/GDP/CDP/UDP => dATP/dGTP/dCTP/dUTP (module M00053, complete in this genome):
1. ADP => dADP. dADP + Thioredoxin disulfide + H2O <=> Thioredoxin + ADP (R02017, EC 1.17.4.1). Catalysed by ribonucleoside-diphosphate reductase alpha chain: nrdJ, nrdA, RC1_4094; ribonucleoside-diphosphate reductase beta chain: nrdB.
2. dADP => dATP. ATP + dADP <=> ADP + dATP (R01137, EC 2.7.4.6). Catalysed by nucleoside-diphosphate kinase: ndk.
3. New starting compound: GDP => dGDP. dGDP + Thioredoxin disulfide + H2O <=> GDP + Thioredoxin (R02019, EC 1.17.4.1). Catalysed by ribonucleoside-diphosphate reductase alpha chain: nrdJ, nrdA, RC1_4094; ribonucleoside-diphosphate reductase beta chain: nrdB.
4. dGDP => dGTP. ATP + dGDP <=> ADP + dGTP (R01857, EC 2.7.4.6). Catalysed by nucleoside-diphosphate kinase: ndk.
5. New starting compound: CDP => dCDP. dCDP + Thioredoxin disulfide + H2O <=> Thioredoxin + CDP (R02024, EC 1.17.4.1). Catalysed by ribonucleoside-diphosphate reductase alpha chain: nrdJ, nrdA, RC1_4094; ribonucleoside-diphosphate reductase beta chain: nrdB.
6. dCDP <=> dCTP. ATP + dCDP <=> ADP + dCTP (R02326, EC 2.7.4.6). Catalysed by nucleoside-diphosphate kinase: ndk.
7. New starting compound: UDP => dUDP. Reaction R02018 (nrdJ, nrdA, RC1_4094, nrdB), as in step 1 of module M00938.
8. dUDP <=> dUTP. Reaction R02331 (ndk), as in step 2 of module M00938.

De novo pyrimidine biosynthesis, glutamine (+ PRPP) => UMP (module M00051, partly present):
1. L-Glutamine => Carbamoyl phosphate. 2 ATP + L-Glutamine + HCO3- + H2O <=> 2 ADP + Orthophosphate + L-Glutamate + Carbamoyl phosphate (R00575, EC 6.3.5.5). Catalysed by carbamoyl-phosphate synthase large subunit: carB (RC1_2014); carbamoyl-phosphate synthase small subunit: carA (RC1_2010).
2. Carbamoyl phosphate => N-Carbamoyl-L-aspartate. Carbamoyl phosphate + L-Aspartate <=> Orthophosphate + N-Carbamoyl-L-aspartate (R01397, EC 2.1.3.2). Catalysed by aspartate carbamoyltransferase catalytic subunit: pyrB (RC1_1524).
3. N-Carbamoyl-L-aspartate <=> (S)-Dihydroorotate. (S)-Dihydroorotate + H2O <=> N-Carbamoyl-L-aspartate (R01993, EC 3.5.2.3). Catalysed by dihydroorotase: pyrC' (RC1_1525), pyrC (RC1_3573).
4. (S)-Dihydroorotate <=> Orotate. (S)-Dihydroorotate + Quinone <=> Orotate + Hydroquinone (R01868, EC 1.3.5.2). Catalysed by dihydroorotate dehydrogenase: pyrD (RC1_2863).
5. Orotate + 5-Phospho-alpha-D-ribose 1-diphosphate <=> Orotidine 5'-phosphate. Orotidine 5'-phosphate + Diphosphate <=> Orotate + 5-Phospho-alpha-D-ribose 1-diphosphate (R01870, EC 2.4.2.10). Catalysed by orotate phosphoribosyltransferase: RC1_2690, pyrE (RC1_3572).
6. Orotidine 5'-phosphate => UMP. Orotidine 5'-phosphate <=> UMP + CO2 (R00965, EC 4.1.1.23). Catalysed by orotidine-5'-phosphate decarboxylase: pyrF (RC1_3094).

Further reactions:
3-Oxopropanoate => 3-Hydroxypropanoate. 3-Hydroxypropanoate + NADP+ <=> 3-Oxopropanoate + NADPH + H+ (R09289, EC 1.1.1.-). Catalysed by 3-hydroxypropanoate dehydrogenase: RC1_2613.
Uracil => UMP. UMP + Diphosphate <=> Uracil + 5-Phospho-alpha-D-ribose 1-diphosphate (R00966, EC 2.4.2.9). Catalysed by uracil phosphoribosyltransferase: upp (RC1_3121).
UMP => Uridine. UMP + H2O <=> Uridine + Orthophosphate (R00963, EC 3.1.3.5). Catalysed by 5'/3'-nucleotidase: surE (RC1_0808), surE (RC1_1035).
Uracil <=> Pseudouridine 5'-phosphate. Uracil + D-Ribose 5-phosphate <=> Pseudouridine 5'-phosphate + H2O (R01055, EC 4.2.1.70). Catalysed by pseudouridylate synthase: RC1_0645.
dUMP => dUDP. ATP + dUMP <=> ADP + dUDP (R02098, EC 2.7.4.9). Catalysed by dTMP kinase: tmk.
dUMP => Deoxyuridine. dUMP + H2O <=> Deoxyuridine + Orthophosphate (R02102, EC 3.1.3.5, 3.1.3.89). Catalysed by 5'/3'-nucleotidase: surE; 5'-nucleotidase: RC1_3756.
Deoxyuridine => dUMP. ATP + Deoxyuridine <=> ADP + dUMP (R02099, EC 2.7.1.21). Catalysed by thymidine kinase: tdk (RC1_1943).
Deoxyuridine <=> Uracil. Deoxyuridine + Orthophosphate <=> Uracil + 2-Deoxy-D-ribose 1-phosphate (R02484, EC 2.4.2.4). Catalysed by thymidine phosphorylase: deoA (RC1_2274).
dTMP => Thymidine. dTMP + H2O <=> Thymidine + Orthophosphate (R01569, EC 3.1.3.5, 3.1.3.89). Catalysed by 5'/3'-nucleotidase: surE; 5'-nucleotidase: RC1_3756.
Thymidine => dTMP. ATP + Thymidine <=> ADP + dTMP (R01567, EC 2.7.1.21). Catalysed by thymidine kinase: tdk.
Thymidine <=> Thymine + 2-Deoxy-D-ribose 1-phosphate. Thymidine + Orthophosphate <=> Thymine + 2-Deoxy-D-ribose 1-phosphate (R01570, EC 2.4.2.4). Catalysed by thymidine phosphorylase: deoA.
dTTP => dTMP. dTTP + H2O <=> dTMP + Diphosphate (R11323, EC 3.6.1.9, 3.6.1.-). Catalysed by nucleoside triphosphate diphosphatase: RC1_0140; nucleoside triphosphate pyrophosphatase: maf (RC1_1646), RC1_2800.
UTP => UMP. UTP + H2O <=> UMP + Diphosphate (R00662, EC 3.6.1.9, 3.6.1.-). Catalysed by nucleoside triphosphate diphosphatase: RC1_0140; nucleoside triphosphate pyrophosphatase: maf, RC1_2800.
UTP => dUTP. UTP + Formate <=> dUTP + CO2 + H2O (R11635, EC 1.1.98.6). Catalysed by ribonucleoside-triphosphate reductase (formate): nrdD (RC1_0319).
CTP => CMP. CTP + H2O <=> CMP + Diphosphate (R00515, EC 3.6.1.9, 3.6.1.-). Catalysed by nucleoside triphosphate diphosphatase: RC1_0140; nucleoside triphosphate pyrophosphatase: maf, RC1_2800.
CMP => Cytidine. CMP + H2O <=> Cytidine + Orthophosphate (R00511, EC 3.1.3.5). Catalysed by 5'/3'-nucleotidase: surE.
CMP <=> CDP. ATP + CMP <=> ADP + CDP (R00512, EC 2.7.4.25). Catalysed by CMP/dCMP kinase: cmk (RC1_2488).
dCMP => Deoxycytidine. dCMP + H2O <=> Deoxycytidine + Orthophosphate (R01664, EC 3.1.3.5, 3.1.3.89). Catalysed by 5'/3'-nucleotidase: surE; 5'-nucleotidase: RC1_3756.
dCMP <=> dCDP. ATP + dCMP <=> ADP + dCDP (R01665, EC 2.7.4.25). Catalysed by CMP/dCMP kinase: cmk.
2'-Deoxy-5-hydroxymethylcytidine-5'-diphosphate => 2'-Deoxy-5-hydroxymethylcytidine-5'-triphosphate. 2'-Deoxy-5-hydroxymethylcytidine-5'-diphosphate + ATP <=> 2'-Deoxy-5-hydroxymethylcytidine-5'-triphosphate + ADP (R00139, EC 2.7.4.6). Catalysed by nucleoside-diphosphate kinase: ndk.
Deoxycytidine => Deoxyuridine. Deoxycytidine + H2O <=> Deoxyuridine + Ammonia (R02485, EC 3.5.4.5). Catalysed by cytidine deaminase: cdd (RC1_2266).
dCTP => dUTP. dCTP + H2O <=> dUTP + Ammonia (R02325, EC 3.5.4.13). Catalysed by dCTP deaminase: dcd (RC1_1654).
Cytidine => Uridine. Cytidine + H2O <=> Uridine + Ammonia (R01878, EC 3.5.4.5). Catalysed by cytidine deaminase: cdd.
CTP => dCTP. CTP + Formate <=> dCTP + CO2 + H2O (R11636, EC 1.1.98.6). Catalysed by ribonucleoside-triphosphate reductase (formate): nrdD.
2',3'-Cyclic UMP => 3'-UMP. 2',3'-Cyclic UMP + H2O <=> 3'-UMP (R03538, EC 3.1.4.16). Catalysed by 2',3'-cyclic-nucleotide 2'-phosphodiesterase / 3'-nucleotidase: cpdB (RC1_0252); 2',3'-cyclic-nucleotide 2'-phosphodiesterase: RC1_1809.
3'-UMP => Uridine. 3'-UMP + H2O <=> Uridine + Orthophosphate (R01877, EC 3.1.3.6). Catalysed by 2',3'-cyclic-nucleotide 2'-phosphodiesterase / 3'-nucleotidase: cpdB; 5'/3'-nucleotidase: surE.
2',3'-Cyclic CMP => 3'-CMP. 2',3'-Cyclic CMP + H2O <=> 3'-CMP (R03929, EC 3.1.4.16). Catalysed by 2',3'-cyclic-nucleotide 2'-phosphodiesterase / 3'-nucleotidase: cpdB; 2',3'-cyclic-nucleotide 2'-phosphodiesterase: RC1_1809.
3'-CMP => Cytidine. 3'-CMP + H2O <=> Cytidine + Orthophosphate (R02370, EC 3.1.3.6). Catalysed by 2',3'-cyclic-nucleotide 2'-phosphodiesterase / 3'-nucleotidase: cpdB; 5'/3'-nucleotidase: surE.

Compounds on the reference map, across all species:
UDP; DNA; RNA; CMP; CTP; L-Glutamine; UTP; Urea; beta-Alanine; UMP; Uracil; CDP; 5-Phospho-alpha-D-ribose 1-diphosphate; Carbamoyl phosphate; Thymine; Thymidine; 3-Oxopropanoate; dCMP; Orotate; Uridine; (S)-Dihydroorotate; dTDP; dTMP; dUMP; Cytosine; Malonate; 5,6-Dihydrouracil; N-Carbamoyl-L-aspartate; dCTP; dTTP; dUTP; Cytidine; Deoxyuridine; 2-Deoxy-D-ribose 1-phosphate; dCDP; Barbiturate; Deoxycytidine; 3',5'-Cyclic CMP; 3-Hydroxypropanoate; Orotidine 5'-phosphate; Pseudouridine 5'-phosphate; (R)-3-Amino-2-methylpropanoate; dUDP; 3'-UMP; Carbamate; Pseudouridine; Methylmalonate; 2',3'-Cyclic CMP; 2',3'-Cyclic UMP; 5-Methylcytosine; 3-Ureidopropionate; 5-Hydroxymethyldeoxycytidylate; 5-Methylbarbiturate; 3'-CMP; P1,P4-Bis(5'-uridyl) tetraphosphate; 2'-Deoxy-5-hydroxymethylcytidine-5'-diphosphate; 2'-Deoxy-5-hydroxymethylcytidine-5'-triphosphate; 3-Oxo-3-ureidopropanoate; (Z)-3-Ureidoacrylate peracid; (Z)-3-Peroxyaminoacrylate; Aminoacrylate; Ureidoacrylate; 3-Oxo-3-ureidoisobutyrate; (R)-5,6-Dihydrothymine; (R)-3-Ureidoisobutyrate; 3',5'-Cyclic UMP

Modules complete in this genome:
Pyrimidine ribonucleotide biosynthesis, UMP => UDP/UTP,CDP/CTP (M00052)
Deoxyribonucleotide biosynthesis, ADP/GDP/CDP/UDP => dATP/dGTP/dCTP/dUTP (M00053)
Pyrimidine deoxyribonucleotide biosynthesis, UDP => dTTP (M00938)

Related pathways:
Pentose phosphate pathway; Arginine biosynthesis; Alanine, aspartate and glutamate metabolism; Valine, leucine and isoleucine degradation; beta-Alanine metabolism
